L-tryptophan biosynthesis in Novosphingobium malaysiense

Class: Amino-acid biosynthesis. Proteins placed by automatic annotation (unreviewed entries).

Sub-pathway: L-tryptophan from chorismate
Step 1 of 5: anthranilate synthase (EC 4.1.3.27). Genes: trpE (LK12_12275, A0A0B1ZM13)
  chorismate + L-glutamine = anthranilate + pyruvate + L-glutamate + H(+) [RHEA:21732]
Step 2 of 5: anthranilate phosphoribosyltransferase (EC 2.4.2.18). Genes: trpD (LK12_12290, A0A0B1ZQQ3)
  N-(5-phospho-beta-D-ribosyl)anthranilate + diphosphate = 5-phospho-alpha-D-ribose 1-diphosphate + anthranilate [RHEA:11768]
Step 3 of 5: phosphoribosylanthranilate isomerase (EC 5.3.1.24). Genes: trpF (LK12_08855, A0A0B1ZP36)
  N-(5-phospho-beta-D-ribosyl)anthranilate = 1-(2-carboxyphenylamino)-1-deoxy-D-ribulose 5-phosphate [RHEA:21540]
Step 4 of 5: indole-3-glycerol-phosphate synthase (EC 4.1.1.48). Genes: trpC (LK12_12295, A0A0B1ZKF7)
  1-(2-carboxyphenylamino)-1-deoxy-D-ribulose 5-phosphate + H(+) = (1S,2R)-1-C-(indol-3-yl)glycerol 3-phosphate + CO2 + H2O [RHEA:23476]
Step 5 of 5: tryptophan synthase (EC 4.2.1.20). Genes: trpA (LK12_08845, A0A0B1ZP44), trpB (LK12_08850, A0A0B1ZRT7)
  (1S,2R)-1-C-(indol-3-yl)glycerol 3-phosphate + L-serine = D-glyceraldehyde 3-phosphate + L-tryptophan + H2O [RHEA:10532]
